Lipoprotein biosynthesis (diacylglyceryl transfer) in Glacieibacterium frigidum

Class: Protein modification. Proteins placed by automatic annotation (unreviewed entries).

Member: phosphatidylglycerol--prolipoprotein diacylglyceryl transferase (EC 2.5.1.145). Genes: lgt (FMM06_13160, A0A552U8S8)
  L-cysteinyl-[prolipoprotein] + a 1,2-diacyl-sn-glycero-3-phospho-(1'-sn-glycerol) = an S-1,2-diacyl-sn-glyceryl-L-cysteinyl-[prolipoprotein] + sn-glycerol 1-phosphate + H(+) [RHEA:56712]
